Ribosome 50S subunit in Coprothermobacter proteolyticus DSM 5265

Genome GCF_000020945.1 (Other_Bacteria); 31 of 33 orthologous groups present.

- RplA, Ribosomal protein L1 (COG0081): COPRO5265_RS04505 (WP_012543962.1, 235 aa)
- RplB, Ribosomal protein L2 (COG0090): COPRO5265_RS04780 (WP_012544851.1, 276 aa)
- RplC, Ribosomal protein L3 (COG0087): COPRO5265_RS04795 (WP_012544690.1, 219 aa)
- RplD, Ribosomal protein L4 (COG0088): COPRO5265_RS04790 (WP_012543997.1, 208 aa)
- RplE, Ribosomal protein L5 (COG0094): COPRO5265_RS04735 (WP_012543513.1, 179 aa)
- RplF, Ribosomal protein L6P/L9E (COG0097): COPRO5265_RS04720 (WP_012544036.1, 181 aa)
- RplI, Ribosomal protein L9 (COG0359): COPRO5265_RS02865 (WP_012543954.1, 148 aa)
- RplJ, Ribosomal protein L10 (COG0244): COPRO5265_RS04500 (WP_012543766.1, 176 aa)
- RplK, Ribosomal protein L11 (COG0080): COPRO5265_RS04510 (WP_012544316.1, 141 aa)
- RplL, Ribosomal protein L7/L12 (COG0222): COPRO5265_RS04495 (WP_012544250.1, 125 aa)
- RplM, Ribosomal protein L13 (COG0102): COPRO5265_RS02050 (WP_083760214.1, 149 aa)
- RplN, Ribosomal protein L14 (COG0093): COPRO5265_RS04745 (WP_012543676.1, 122 aa)
- RplO, Ribosomal protein L15 (COG0200): COPRO5265_RS04705 (WP_012543829.1, 149 aa)
- RplP, Ribosomal protein L16/L10AE (COG0197): COPRO5265_RS04760 (WP_012544808.1, 135 aa)
- RplQ, Ribosomal protein L17 (COG0203): COPRO5265_RS04655 (WP_012544176.1, 117 aa)
- RplR, Ribosomal protein L18 (COG0256): COPRO5265_RS04715 (WP_012544532.1, 124 aa)
- RplS, Ribosomal protein L19 (COG0335): COPRO5265_RS03275 (WP_012544556.1, 118 aa)
- RplT, Ribosomal protein L20 (COG0292): COPRO5265_RS02760 (WP_012543582.1, 117 aa)
- RplU, Ribosomal protein L21 (COG0261): COPRO5265_RS02515 (WP_012544506.1, 106 aa)
- RplV, Ribosomal protein L22 (COG0091): COPRO5265_RS04770 (WP_234397964.1, 109 aa)
- RplW, Ribosomal protein L23 (COG0089): COPRO5265_RS04785 (WP_041735725.1, 96 aa)
- RplX, Ribosomal protein L24 (COG0198): COPRO5265_RS04740 (WP_012544308.1, 105 aa)
- RplY, Ribosomal protein L25 (general stress protein Ctc) (COG1825): COPRO5265_RS03555 (WP_012543659.1, 211 aa)
- RpmA, Ribosomal protein L27 (COG0211): COPRO5265_RS02510 (WP_012543876.1, 86 aa)
- RpmB, Ribosomal protein L28 (COG0227): COPRO5265_RS01245 (WP_012544752.1, 63 aa)
- RpmC, Ribosomal protein L29 (COG0255): COPRO5265_RS04755 (WP_012543809.1, 64 aa)
- RpmF, Ribosomal protein L32 (COG0333): COPRO5265_RS02310 (WP_012544815.1, 63 aa)
- RpmG, Ribosomal protein L33 (COG0267): COPRO5265_RS07475 (WP_012543916.1, 49 aa)
- RpmH, Ribosomal protein L34 (COG0230): COPRO5265_RS07490 (WP_083760228.1, 45 aa)
- RpmI, Ribosomal protein L35 (COG0291): COPRO5265_RS02755 (WP_041735625.1, 64 aa)
- RpmJ, Ribosomal protein L36 (COG0257): COPRO5265_RS07480 (WP_083760226.1, 37 aa)
Not found in this genome: RpmD (COG1841), RpmE (COG0254)
